Organism: Oryza alta
Source: MapMan bin assignment (PLAZA 5.0)

Genes assigned to this bin (5):
GWHGAZTO019586, GWHGAZTO021345, GWHGAZTO030492, GWHGAZTO071258, GWHGAZTO072954

MapMan bin: Protein modification > phosphorylation > CAMK protein kinase superfamily > PEP carboxylase kinase (PPCK)
Identifier: 18.4.5.7
Parent bin: Protein modification > phosphorylation > CAMK protein kinase superfamily
